L-citrulline biosynthesis

Organism: Olea europaea var. sylvestris
Source: Oeuropaea_sylvestrisCyc enzyme list, placed on PMN pathways by enzyme name (computationally predicted pathway/genome database)

Reaction steps:
1. L-glutamine + H2O => L-glutamate + ammonia + H+ (EC 3.5.1.38, 3.5.1.2; GLUTAMIN-RXN)
   enzyme: glutaminase, encoded by Oeu022964.1, Oeu036712.1, Oeu003178.1, Oeu005611.1, Oeu009150.1, Oeu032122.1, Oeu012857.1, Oeu063779.1, Oeu057791.1, Oeu000454.1, Oeu047648.2, Oeu033501.1, Oeu019865.1, Oeu029483.1, Oeu041320.1, Oeu041327.1, Oeu008738.1, Oeu045857.1, Oeu037781.1, Oeu002854.1, Oeu046772.1, Oeu006466.1, Oeu019186.1, Oeu059095.1, Oeu041044.1, Oeu021803.1, Oeu045539.2, Oeu002855.1, Oeu047812.2, Oeu011793.1, Oeu063950.2, Oeu046911.2, Oeu013136.2, Oeu062577.2, Oeu001785.1, Oeu059392.1, Oeu059393.1
2. L-glutamate + ATP => γ-L-glutamyl 5-phosphate + ADP (EC 2.7.2.11; GLUTKIN-RXN)
   enzyme: glutamate 5-kinase, encoded by Oeu001518.3, Oeu059733.3, Oeu031367.1
3. γ-L-glutamyl 5-phosphate + NADPH + H+ => L-glutamate 5-semialdehyde + phosphate + NADP+ (EC 1.2.1.41; GLUTSEMIALDEHYDROG-RXN)
   enzyme: glutamate-5-semialdehyde dehydrogenase, encoded by Oeu001518.3, Oeu059733.3, Oeu031367.1
4. an electron-transfer quinone + L-proline [in] => an electron-transfer quinol + H+ [in] + (S)-1-pyrroline-5-carboxylate [in] (EC 1.5.5.2; RXN-14903; location: inner membrane (sensu Gram-negative Bacteria))
   enzyme: proline dehydrogenase, encoded by Oeu032863.1
5. H+ + H2O + (S)-1-pyrroline-5-carboxylate <=> L-glutamate 5-semialdehyde (SPONTPRO-RXN; spontaneous)
6. L-glutamate + L-glutamate 5-semialdehyde => L-ornithine + 2-oxoglutarate (EC 2.6.1.13; ORNITHINE-GLU-AMINOTRANSFERASE-RXN)
   enzyme: ornithine aminotransferase, encoded by Oeu042462.1, Oeu040098.1
   follows step 3
7. H2O + L-arginine => urea + L-ornithine (EC 3.5.3.1; ARGINASE-RXN)
   enzyme: arginase, encoded by Oeu055504.4
8. L-ornithine + carbamoyl phosphate <=> H+ + L-citrulline + phosphate (EC 2.1.3.3; ORNCARBAMTRANSFER-RXN)
   enzyme: ornithine carbamoyltransferase, encoded by Oeu031257.1, Oeu030920.1
   follows step 6

Genes (46): Oeu022964.1, Oeu036712.1, Oeu003178.1, Oeu005611.1, Oeu009150.1, Oeu032122.1, Oeu012857.1, Oeu063779.1, Oeu057791.1, Oeu000454.1, Oeu047648.2, Oeu033501.1, Oeu019865.1, Oeu029483.1, Oeu041320.1, Oeu041327.1, Oeu008738.1, Oeu045857.1, Oeu037781.1, Oeu002854.1, Oeu046772.1, Oeu006466.1, Oeu019186.1, Oeu059095.1, Oeu041044.1, Oeu021803.1, Oeu045539.2, Oeu002855.1, Oeu047812.2, Oeu011793.1, Oeu063950.2, Oeu046911.2, Oeu013136.2, Oeu062577.2, Oeu001785.1, Oeu059392.1, Oeu059393.1, Oeu001518.3, Oeu059733.3, Oeu031367.1, Oeu032863.1, Oeu042462.1, Oeu040098.1, Oeu055504.4, Oeu031257.1, Oeu030920.1

Identifier: CITRULBIO-PWY
Pathway class: L-citrulline Biosynthesis
Linked pathways: L-proline -> L-proline biosynthesis I; L-glutamine -> L-glutamine biosynthesis I
Evidence in the reference record: computational

Summary (from the reference record of this pathway):
General Information: L-citrulline is a non-standard amino acid that is not normally incorporated into proteins during protein synthesis. The name citrulline was coined in 1930 from Citrullus lanatus var lanatus, the Latin name of the watermelon, from which it was first isolated. Citrulline might be an import metabolite involved in the shuttling of nitrogen between the mitochondrion and chloroplast. The existence of an ornithine-citrulline shuttle has been speculated. This shuttle would allow the safe transport of the toxic metabolite ammonia in the form of amino acids. The ornithine-citrulline shuttle also provides a means for the transport of carbon dioxide from mitochondria to plastids [PMID 16143558]. L-ornithine is an important precursor in the biosynthesis of polyamines. Note on the pathway's relevance in Arabidopsis: To the best of our knowledge, the pathway presented here has not been confirmed although all the steps of which it is composed have enzymes associated to them (experimentally demonstrated or not). For this reason, we have kept this pathway in the database until further evidence proves or disprove its existence. In plants, the conversion of L-glutamate to L-glutamate-5-semialdehyde is catalyzed by a bifunctional enzyme, δ1-pyrroline-5-carboxylate synthetase, that has both γ-glutamyl kinase and γ-glutamyl phosphate reductase activities [PMID 9223347].
